Organism: Thermaerobacillus caldiproteolyticus. Proteins placed by automatic annotation (unreviewed entries).

Sub-pathway: (R)-pantoate from 3-methyl-2-oxobutanoate
Step 1 of 2: 3-methyl-2-oxobutanoate hydroxymethyltransferase (EC 2.1.2.11). Genes: panB (HNR31_001834, A0A7W0BXY6)
  (6R)-5,10-methylene-5,6,7,8-tetrahydrofolate + 3-methyl-2-oxobutanoate + H2O = 2-dehydropantoate + (6S)-5,6,7,8-tetrahydrofolate [RHEA:11824]
Step 2 of 2: 2-dehydropantoate 2-reductase (EC 1.1.1.169). Genes: HNR31_000864 (A0A7V9Z4X4), HNR31_001527 (A0A7V9Z695)
  (R)-pantoate + NADP(+) = 2-dehydropantoate + NADPH + H(+) [RHEA:16233]

Sub-pathway: beta-alanine from L-aspartate
Step 1 of 1: aspartate 1-decarboxylase (EC 4.1.1.11). Genes: panD (HNR31_001836, A0A7W0BYJ9)
  L-aspartate + H(+) = beta-alanine + CO2 [RHEA:19497]

Sub-pathway: (R)-pantothenate from (R)-pantoate and beta-alanine
Step 1 of 1: pantoate--beta-alanine ligase (AMP-forming) (EC 6.3.2.1). Genes: panC (HNR31_001835, A0A7V9Z6N8)
  (R)-pantoate + beta-alanine + ATP = (R)-pantothenate + AMP + diphosphate + H(+) [RHEA:10912]

Pathway: (R)-pantothenate biosynthesis (cofactor biosynthesis) in Thermaerobacillus caldiproteolyticus.
